GMP biosynthesis in Cystobacter fuscus DSM 2262

Class: Purine metabolism. Proteins placed by automatic annotation (unreviewed entries).

Sub-pathway: GMP from XMP (L-Gln route)
Step 1 of 1: GMP synthase (glutamine-hydrolyzing) (EC 6.3.5.2). Genes: guaA (D187_008070, S9QJS8)
  XMP + L-glutamine + ATP + H2O = GMP + L-glutamate + AMP + diphosphate + 2 H(+) [RHEA:11680]
